Organism: Petunia axillaris
Source: MapMan bin assignment (PLAZA 5.0)

Type-I (12):
Peaxi162Scf00312g00614, Peaxi162Scf00360g00076, Peaxi162Scf00643g00651, Peaxi162Scf00131g00029, Peaxi162Scf00171g00932, Peaxi162Scf01111g00311, Peaxi162Scf00422g00510, Peaxi162Scf00129g00066, Peaxi162Scf00039g01012, Peaxi162Scf00092g00115, Peaxi162Scf00102g00633, Peaxi162Scf00230g00116

Type-II (4):
Peaxi162Scf00057g02526, Peaxi162Scf00169g00919, Peaxi162Scf00447g00116, Peaxi162Scf01205g00030

Type-IV (1):
Peaxi162Scf02754g00016

MapMan bin: Multi-process regulation > phosphatidylinositol and inositol phosphate system > degradation > 5-phosphatase activities
Identifier: 27.5.2.4
Parent bin: Multi-process regulation > phosphatidylinositol and inositol phosphate system > degradation
Child terms with annotated genes: Multi-process regulation > phosphatidylinositol and inositol phosphate system > degradation > 5-phosphatase activities > type-I inositol-polyphosphate 5-phosphatase (12); Multi-process regulation > phosphatidylinositol and inositol phosphate system > degradation > 5-phosphatase activities > type-II inositol-polyphosphate 5-phosphatase (4); Multi-process regulation > phosphatidylinositol and inositol phosphate system > degradation > 5-phosphatase activities > type-IV inositol-polyphosphate 5-phosphatase (1)
